FAD biosynthesis in Microbacterium trichothecenolyticum

Class: Cofactor biosynthesis. Proteins placed by automatic annotation (unreviewed entries).

Sub-pathway: FAD from FMN
Step 1 of 1: FAD synthase (EC 2.7.7.2); riboflavin kinase (EC 2.7.1.26). Genes: ribF (RS82_00236, A0A0M2HKE1)
  FMN + ATP + H(+) = FAD + diphosphate [RHEA:17237]
  riboflavin + ATP = FMN + ADP + H(+) [RHEA:14357]
